Hopanoid biosynthesis in Bacillus zhangzhouensis

Class: Secondary metabolite biosynthesis. Proteins placed by automatic annotation (unreviewed entries).

Other members. Genes: BA70_14140 (A0A081LDY7)
